7-cyano-7-deazaguanine biosynthesis in Enterobacter cloacae subsp. cloacae ATCC 13047

Class: Purine metabolism. Proteins placed by automatic annotation (unreviewed entries).

Member: 6-carboxytetrahydropterin synthase (EC 4.1.2.50). Genes: ECL_04107 (A0A0H3CR16)
  7,8-dihydroneopterin 3'-triphosphate + H2O = 6-carboxy-5,6,7,8-tetrahydropterin + triphosphate + acetaldehyde + 2 H(+) [RHEA:27966]
Member: 7-carboxy-7-deazaguanine synthase (EC 4.3.99.3). Genes: queE (ECL_04108, A0A0H3CSV1)
  6-carboxy-5,6,7,8-tetrahydropterin + H(+) = 7-carboxy-7-carbaguanine + NH4(+) [RHEA:27974]
Member: 7-cyano-7-deazaguanine synthase (EC 6.3.4.20). Genes: queC (ECL_01203, A0A0H3CFU3)
  7-carboxy-7-carbaguanine + NH4(+) + 2 ATP = 7-cyano-7-carbaguanine + 2 AMP + 2 diphosphate + 2 H(+) [RHEA:27982]
